Organism: Zeaxanthinibacter enoshimensis. Proteins placed by automatic annotation (unreviewed entries).

Member: 6-carboxytetrahydropterin synthase (EC 4.1.2.50). Genes: CLV82_1530 (A0A4R6TJ02), CLV82_0741 (A0A4R6TN26)
  7,8-dihydroneopterin 3'-triphosphate + H2O = 6-carboxy-5,6,7,8-tetrahydropterin + triphosphate + acetaldehyde + 2 H(+) [RHEA:27966]
Member: 7-carboxy-7-deazaguanine synthase (EC 4.3.99.3). Genes: queE (CLV82_2498, A0A4R6TIP6)
  6-carboxy-5,6,7,8-tetrahydropterin + H(+) = 7-carboxy-7-carbaguanine + NH4(+) [RHEA:27974]

Pathway: 7-cyano-7-deazaguanine biosynthesis (purine metabolism) in Zeaxanthinibacter enoshimensis.
